# Valine, leucine and isoleucine biosynthesis - Maridesulfovibrio salexigens
KEGG pathway dsa00290
Organism: Maridesulfovibrio salexigens (Prokaryotes > Bacteria > Thermodesulfobacteriota > Maridesulfovibrio)
Genes are placed on KEGG's reference pathway by orthology. The organism may not use every step.
Class: Metabolism > Amino acid metabolism

[Valine/isoleucine biosynthesis, pyruvate => valine / 2-oxobutanoate => isoleucine (module M00019, complete in this genome)]
(1) Pyruvate => (S)-2-Acetolactate. (S)-2-Acetolactate + CO2 <=> 2 Pyruvate (R00226, EC 2.2.1.6). Catalysed by acetolactate synthase I/II/III large subunit: Desal_1769, Desal_2398; acetolactate synthase I/III small subunit: Desal_1479, Desal_1770, Desal_2397.
(2) (S)-2-Acetolactate <=> 3-Hydroxy-3-methyl-2-oxobutanoic acid (R05071, EC 1.1.1.86). Catalysed by ketol-acid reductoisomerase: Desal_2396.
(3) 3-Hydroxy-3-methyl-2-oxobutanoic acid <=> (R)-2,3-Dihydroxy-3-methylbutanoate. (R)-2,3-Dihydroxy-3-methylbutanoate + NADP+ <=> 3-Hydroxy-3-methyl-2-oxobutanoic acid + NADPH + H+ (R04440, EC 1.1.1.86). Catalysed by ketol-acid reductoisomerase: Desal_2396.
Alternative to steps 2-3: (S)-2-Acetolactate => (R)-2,3-Dihydroxy-3-methylbutanoate. (R)-2,3-Dihydroxy-3-methylbutanoate + NADP+ <=> (S)-2-Acetolactate + NADPH + H+ (R04439, EC 1.1.1.86). Catalysed by ketol-acid reductoisomerase: Desal_2396.
(4) (R)-2,3-Dihydroxy-3-methylbutanoate => 3-Methyl-2-oxobutanoic acid. (R)-2,3-Dihydroxy-3-methylbutanoate <=> 3-Methyl-2-oxobutanoic acid + H2O (R04441, EC 4.2.1.9). Catalysed by dihydroxy-acid dehydratase: Desal_3776.
(5) 3-Methyl-2-oxobutanoic acid => L-Valine. L-Valine + 2-Oxoglutarate <=> 3-Methyl-2-oxobutanoic acid + L-Glutamate (R01214, EC 2.6.1.42). Catalysed by branched-chain amino acid aminotransferase: Desal_2302, Desal_2437.
(6) New starting compound: 2-Oxobutanoate => (S)-2-Aceto-2-hydroxybutanoate. Pyruvate + 2-Oxobutanoate <=> (S)-2-Aceto-2-hydroxybutanoate + CO2 (R08648, EC 2.2.1.6). Catalysed by acetolactate synthase I/II/III large subunit: Desal_1769, Desal_2398; acetolactate synthase I/III small subunit: Desal_1479, Desal_1770, Desal_2397.
(7) (S)-2-Aceto-2-hydroxybutanoate <=> (R)-3-Hydroxy-3-methyl-2-oxopentanoate (R05069, EC 1.1.1.86). Catalysed by ketol-acid reductoisomerase: Desal_2396.
(8) (R)-3-Hydroxy-3-methyl-2-oxopentanoate <=> (R)-2,3-Dihydroxy-3-methylpentanoate. (R)-2,3-Dihydroxy-3-methylpentanoate + NADP+ <=> (R)-3-Hydroxy-3-methyl-2-oxopentanoate + NADPH + H+ (R05068, EC 1.1.1.86). Catalysed by ketol-acid reductoisomerase: Desal_2396.
(9) (R)-2,3-Dihydroxy-3-methylpentanoate => (S)-3-Methyl-2-oxopentanoic acid. (R)-2,3-Dihydroxy-3-methylpentanoate <=> (S)-3-Methyl-2-oxopentanoic acid + H2O (R05070, EC 4.2.1.9). Catalysed by dihydroxy-acid dehydratase: Desal_3776.
(10) (S)-3-Methyl-2-oxopentanoic acid => L-Isoleucine. L-Isoleucine + 2-Oxoglutarate <=> (S)-3-Methyl-2-oxopentanoic acid + L-Glutamate (R02199, EC 2.6.1.42). Catalysed by branched-chain amino acid aminotransferase: Desal_2302, Desal_2437.

[Leucine biosynthesis, 2-oxoisovalerate => 2-oxoisocaproate (module M00432, complete in this genome)]
(1) 3-Methyl-2-oxobutanoic acid + Acetyl-CoA => alpha-Isopropylmalate. alpha-Isopropylmalate + CoA <=> Acetyl-CoA + 3-Methyl-2-oxobutanoic acid + H2O (R01213, EC 2.3.3.13). Catalysed by 2-isopropylmalate synthase: Desal_1582, Desal_1998.
(2) alpha-Isopropylmalate <=> (2R,3S)-3-Isopropylmalate. alpha-Isopropylmalate <=> 2-Isopropylmaleate + H2O (R03968, EC 4.2.1.33). Catalysed by 3-isopropylmalate/(R)-2-methylmalate dehydratase large subunit: Desal_1583; 3-isopropylmalate/(R)-2-methylmalate dehydratase small subunit: Desal_1584. Then: (2R,3S)-3-Isopropylmalate <=> 2-Isopropylmaleate + H2O (R04001, EC 4.2.1.33). Catalysed by 3-isopropylmalate/(R)-2-methylmalate dehydratase large subunit: Desal_1583; 3-isopropylmalate/(R)-2-methylmalate dehydratase small subunit: Desal_1584.
(3) (2R,3S)-3-Isopropylmalate => 4-Methyl-2-oxopentanoate. (2R,3S)-3-Isopropylmalate + NAD+ <=> (2S)-2-Isopropyl-3-oxosuccinate + NADH + H+ (R04426, EC 1.1.1.85). Catalysed by 3-isopropylmalate dehydrogenase: Desal_1585. Then: 4-Methyl-2-oxopentanoate + CO2 <=> (2S)-2-Isopropyl-3-oxosuccinate (R01652). Non-enzymatic.

[Isoleucine biosynthesis, pyruvate => 2-oxobutanoate (module M00535, partly present)]
(1) Pyruvate => (R)-2-Methylmalate. Reaction R07399. No gene is listed for this step.
(2) (R)-2-Methylmalate => 2-Methylmaleate. (R)-2-Methylmalate <=> 2-Methylmaleate + H2O (R03896, EC 4.2.1.35). Catalysed by 3-isopropylmalate/(R)-2-methylmalate dehydratase large subunit: Desal_1583; 3-isopropylmalate/(R)-2-methylmalate dehydratase small subunit: Desal_1584.
(3) 2-Methylmaleate => D-erythro-3-Methylmalate. 2-Methylmaleate + H2O <=> D-erythro-3-Methylmalate (R03898, EC 4.2.1.35). Catalysed by 3-isopropylmalate/(R)-2-methylmalate dehydratase large subunit: Desal_1583; 3-isopropylmalate/(R)-2-methylmalate dehydratase small subunit: Desal_1584.
(4) D-erythro-3-Methylmalate => 2-Oxobutanoate. 2-Oxobutanoate + CO2 + NADH + H+ <=> D-erythro-3-Methylmalate + NAD+ (R00994, EC 1.1.1.85). Catalysed by 3-isopropylmalate dehydrogenase: Desal_1585.

[Further reactions]
L-Leucine <=> 4-Methyl-2-oxopentanoate. L-Leucine + 2-Oxoglutarate <=> 4-Methyl-2-oxopentanoate + L-Glutamate (R01090, EC 2.6.1.42). Catalysed by branched-chain amino acid aminotransferase: Desal_2302, Desal_2437.

[Modules complete in this genome]
Valine/isoleucine biosynthesis, pyruvate => valine / 2-oxobutanoate => isoleucine (M00019)
Leucine biosynthesis, 2-oxoisovalerate => 2-oxoisocaproate (M00432)
